RNA polymerase - Aeromicrobium chenweiae
KEGG pathway aez03020
Organism: Aeromicrobium chenweiae (Prokaryotes > Bacteria > Actinomycetota > Aeromicrobium)
Derived from the reference map by orthology, which does not show that the pathway is active here.
Class: Genetic Information Processing > Transcription

[Genes]
- rpoB (C3E78_14995): DNA-directed RNA polymerase subunit beta [K03043; EC 2.7.7.6]
- C3E78_14990: DNA-directed RNA polymerase subunit beta' [K03046; EC 2.7.7.6]
- C3E78_14745: DNA-directed RNA polymerase subunit alpha [K03040; EC 2.7.7.6]
- C3E78_10185: DNA-directed RNA polymerase subunit omega [K03060; EC 2.7.7.6]
